DNA replication in Crenobacter caeni

Class: Genetic information processing. Proteins placed by automatic annotation (unreviewed entries).

Member: ribonucleoside-diphosphate reductase (EC 1.17.4.1). Genes: GZH52_16585 (A0A6B2KVV7), GZH52_16575 (A0A6B2KW95)
  a 2'-deoxyribonucleoside 5'-diphosphate + [thioredoxin]-disulfide + H2O = a ribonucleoside 5'-diphosphate + [thioredoxin]-dithiol [RHEA:23252]
